One subsystem of AGORA2 Anaerostipes hadrus ERR1022288, a genome-scale metabolic model of Anaerostipes hadrus ERR1022288, version 2.01: 23 reactions and 20 genes.

reaction | equation | compartment | EC | gene rule | PMID
Carbamoyl-Phosphate Synthase (Glutamine-Hydrolysing) | 2 ATP + L-glutamine + Water + Bicarbonate => 2 ADP + Carbamoyl phosphate + L-glutamate + 2 proton + hydrogenphosphate | cytosol | 6.3.5.5 | ERR1022288.contigs.RAST.CDS.1570 and (ERR1022288.contigs.RAST.CDS.1404 or ERR1022288.contigs.RAST.CDS.1569) | -
aspartate carbamoyltransferase | L-aspartate + Carbamoyl phosphate => N-Carbamoyl-L-aspartate + proton + hydrogenphosphate | cytosol | 2.1.3.2 | ERR1022288.contigs.RAST.CDS.978 or ERR1022288.contigs.RAST.CDS.979 | -
Dihydroorotase | (S)-dihydroorotate + Water <=> N-Carbamoyl-L-aspartate + proton | cytosol | 3.5.2.3 | ERR1022288.contigs.RAST.CDS.2378 | -
CTP Synthase (Glutamine) | ATP + L-glutamine + Water + UTP => ADP + CTP + L-glutamate + 2 proton + hydrogenphosphate | cytosol | 6.3.4.2 | ERR1022288.contigs.RAST.CDS.264 | -
dihydoorotic acid dehydrogenase (quinone8) | (S)-dihydroorotate + Ubiquinone-8 => Orotate + Ubiquinol-8 | cytosol | 1.3.5.2 | ERR1022288.contigs.RAST.CDS.1129 and (ERR1022288.contigs.RAST.CDS.1666 or ERR1022288.contigs.RAST.CDS.1130) | -
Orotidine-5-phosphate pyrophosphate phosphoribosyltransferase | Orotate + 5-Phospho-alpha-D-ribose 1-diphosphate => Orotidine 5-phosphate + Diphosphate | cytosol | 2.4.2.10 | ERR1022288.contigs.RAST.CDS.1127 | -
Orotidine-5-Phosphate Decarboxylase | proton + Orotidine 5-phosphate => Carbon dioxide + UMP | cytosol | 4.1.1.23 | ERR1022288.contigs.RAST.CDS.1131 | -
dihydroorotic acid (menaquinone-8) | (S)-dihydroorotate + Menaquinone 8 => Menaquinol 8 + Orotate | cytosol | 1.3.5.2 | ERR1022288.contigs.RAST.CDS.1129 and (ERR1022288.contigs.RAST.CDS.1666 or ERR1022288.contigs.RAST.CDS.1130) | -
Uridine Kinase (ATP:Uridine) | ATP + Uridine => ADP + proton + UMP | cytosol | 2.7.1.213, 2.7.1.48 | ERR1022288.contigs.RAST.CDS.638 or ERR1022288.contigs.RAST.CDS.364 | -
cytidine kinase (dCTP:Cytidine) | Cytidine + dCTP => CMP + dCDP + proton | cytosol | 2.7.1.48 | ERR1022288.contigs.RAST.CDS.638 | -
cytidine kinase (dUTP:Cytidine) | Cytidine + dUTP => CMP + dUDP + proton | cytosol | 2.7.1.48 | ERR1022288.contigs.RAST.CDS.638 | -
cytidine kinase (dATP:Cytidine) | Cytidine + dATP => CMP + dADP + proton | cytosol | 2.7.1.48 | ERR1022288.contigs.RAST.CDS.638 | -
cytidine kinase (dGTP:Cytidine) | Cytidine + dGTP => CMP + dGDP + proton | cytosol | 2.7.1.48 | ERR1022288.contigs.RAST.CDS.638 | -
cytidine kinase (dTTP:Cytidine) | Cytidine + dTTP => CMP + dTDP + proton | cytosol | 2.7.1.48 | ERR1022288.contigs.RAST.CDS.638 | -
uridine kinase (GTP:Uridine) | GTP + Uridine => GDP + proton + UMP | cytosol | 2.7.1.48 | ERR1022288.contigs.RAST.CDS.638 or ERR1022288.contigs.RAST.CDS.364 | -
uridine kinase (ITP:Uridine) | ITP(3-) + Uridine => proton + IDP(3-) + UMP | cytosol | 2.7.1.48 | ERR1022288.contigs.RAST.CDS.638 or ERR1022288.contigs.RAST.CDS.364 | -
uridine kinase (UTP:Uridine) | Uridine + UTP => proton + UDP + UMP | cytosol | 2.7.1.48 | ERR1022288.contigs.RAST.CDS.638 | -
uridine kinase (dCTP:Uridine) | dCTP + Uridine => dCDP + proton + UMP | cytosol | 2.7.1.48 | ERR1022288.contigs.RAST.CDS.638 | -
uridine kinase (dUTP:Uridine) | dUTP + Uridine => dUDP + proton + UMP | cytosol | 2.7.1.48 | ERR1022288.contigs.RAST.CDS.638 | -
uridine kinase (dATP:Uridine) | dATP + Uridine => dADP + proton + UMP | cytosol | 2.7.1.48 | ERR1022288.contigs.RAST.CDS.638 | -
uridine kinase (dGTP:Uridine) | dGTP + Uridine => dGDP + proton + UMP | cytosol | 2.7.1.48 | ERR1022288.contigs.RAST.CDS.638 | -
uridine kinase (dTTP:Uridine) | dTTP + Uridine => dTDP + proton + UMP | cytosol | 2.7.1.48 | ERR1022288.contigs.RAST.CDS.638 | -
yUMP synthetase | alpha-D-Ribose 5-phosphate + uracil <=> Water + Pseudouridine 5-phosphate | cytosol | 4.2.1.70 | (ERR1022288.contigs.RAST.CDS.1102 and (ERR1022288.contigs.RAST.CDS.950 or ERR1022288.contigs.RAST.CDS.1546)) or unknown genes and ERR1022288.contigs.RAST.CDS.349 and ERR1022288.contigs.RAST.CDS.352 and ERR1022288.contigs.RAST.CDS.1220 and unknown gene) | -

Subsystem: Pyrimidine synthesis